SUMOylation of nuclear envelope proteins

Organism: Saccharomyces cerevisiae
Source: Reactome R-SCE-9793242

Inferred computationally, by protein orthology, from the curated human pathway; names of forms and residue numbers follow that pathway's proteins.

Part of: SUMO E3 ligases SUMOylate target proteins

Evidence (PubMed): 18691969, 9497385, 9019411, 18606848

Steps:

Step 1. Conjugation of SUMO1 to RANGAP1
Equation: 2 SUMO1:C93-UBE2I [nucleoplasm] + RANGAP1 homodimer [nuclear envelope] → 2 UBC9 [nucleoplasm] + SUMO1:RANGAP1 homodimer [nuclear envelope]
Catalyst: SUMO1:C93-UBE2I [nucleoplasm], SUMO transferase activity (active unit: UBC9)
Where:
  SUMO1:C93-UBE2I = complex of UBE2I-G97-SUMO1 (SMT3), SUMO1-C93-UBE2I (UBC9)
  UBE2I-G97-SUMO1 (SMT3): with S-(glycyl)-L-cysteine (Cys-Gly) at 97
  SUMO1-C93-UBE2I (UBC9): with S-(glycyl)-L-cysteine (Cys-Gly) at 93
  RANGAP1 homodimer = complex of 2 RANGAP1 (RNA1)
  SUMO1:RANGAP1 homodimer = complex of 2 monoSUMO1-K524-RANGAP1 (RNA1)
  monoSUMO1-K524-RANGAP1 (RNA1): with sumoylated lysine at 524
Evidence (PubMed): 18691969, 9497385, 9019411
Follows, from another pathway: Transfer of SUMO1 from E1 to UBE2I (UBC9) (in SUMO is transferred from E1 to E2 (UBE2I, UBC9))
Leads on, in another pathway, to: RAN stimulates fusion of nuclear envelope (NE) membranes (in Postmitotic nuclear pore complex (NPC) reformation)

Genes (3): RNA1, SMT3, UBC9